Pathway: Biosynthesis of various plant secondary metabolites - Alternaria dauci
KEGG pathway adac00999
Organism: Alternaria dauci (Eukaryotes > Fungi > Ascomycetes > Dothideomycetes)
The steps and any description are KEGG's general ones. This genome's genes are matched to them by orthology.
Class: Metabolism > Biosynthesis of other secondary metabolites

Reactions
  L-Methionine => S-Adenosyl-L-methionine. Orthophosphate + Diphosphate + S-Adenosyl-L-methionine <=> ATP + L-Methionine + H2O (R00177, EC 2.5.1.6). Catalysed by S-adenosylmethionine synthetase: ACET3X_003609 (96083931).
  cis-beta-D-Glucosyl-2-hydroxycinnamate => cis-2-Hydroxycinnamate. cis-beta-D-Glucosyl-2-hydroxycinnamate + H2O <=> cis-2-Hydroxycinnamate + D-Glucose (R04998, EC 3.2.1.21). Catalysed by beta-glucosidase: ACET3X_007119 (96087441); beta-glucosidase: ACET3X_000330 (96080652), ACET3X_002194 (96082516), ACET3X_003416 (96083738), ACET3X_004559 (96084881), ACET3X_004568 (96084890), ACET3X_005183 (96085505), ACET3X_005361 (96085683), ACET3X_006581 (96086903), ACET3X_007244 (96087566), ACET3X_007540 (96087862), ACET3X_008385 (96088707), ACET3X_008698 (96089020), ACET3X_008889 (96089211), ACET3X_009104 (96089426).
  3-Dehydroshikimate => 3,5-Dehydroshikimate. 3-Dehydroshikimate + NADP+ <=> 3,5-Dehydroshikimate + NADPH + H+ (R12885, EC 1.1.1.25). Catalysed by pentafunctional AROM polypeptide: ACET3X_009403 (96089725).
